Organism: Oryza sativa ssp. japonica
Source: MapMan bin assignment (PLAZA 5.0)

Genes assigned to this bin (1):
- LOC4337526 (large ribosomal subunit protein bL28c)

MapMan bin: Protein biosynthesis > organelle machinery > plastidial ribosome > large ribosomal subunit proteome > component psRPL28
Identifier: 17.7.2.1.24
Parent bin: Protein biosynthesis > organelle machinery > plastidial ribosome > large ribosomal subunit proteome
